One subsystem of AGORA2 Anaerostipes hadrus ERR1022423, a genome-scale metabolic model of Anaerostipes hadrus ERR1022423, version 2.01: 166 reactions and 24 genes (part 2 of 2).

91. anteisoheptadecanoyl-1-acylglycerol-3-phosphate O-acyltransferase, EC 2.3.1.51
   1-anteisoheptadecanoyl-sn-glycerol 3-phosphate (14-methyl-hexadecanoyl, anteiso-C17) + fa12coa,Anteiso-C17:0 CoA Anteisoheptadecanoyl-CoA -> CoA + 1,2-dianteisoheptadecanoyl-sn-glycerol 3-phosphate (14-methyl-hexadecanoyl, anteiso-C17)  (cytosol)
   Genes: ERR1022423.contigs.RAST.CDS.1165

92. anteisoheptadecanoyl-phosphatidate cytidylyltransferase, EC 2.7.7.41
   CTP + H+ + 1,2-dianteisoheptadecanoyl-sn-glycerol 3-phosphate (14-methyl-hexadecanoyl, anteiso-C17) -> CDP-1,2-dianteisoheptadecanoylglycerol (14-methyl-hexadecanoyl, anteiso-C17) + Diphosphate  (cytosol)
   Genes: ERR1022423.contigs.RAST.CDS.1868

93. anteisoheptadecanoyl-CDPdiacylglycerolsn-glycerol-3-phosphate 3-phosphatidyltransferase, EC 2.7.8.5
   CDP-1,2-dianteisoheptadecanoylglycerol (14-methyl-hexadecanoyl, anteiso-C17) + Glycerol 3-phosphate -> CMP + H+ + Phosphatidylglycerophosphate (14-methyl-hexadecanoyl, anteiso-C17)  (cytosol)
   Genes: ERR1022423.contigs.RAST.CDS.2417

94. anteisoheptadecanoyl-Phosphatidylglycerophosphate phosphohydrolase, EC 3.1.3.27
   H2O + Phosphatidylglycerophosphate (14-methyl-hexadecanoyl, anteiso-C17) -> Phosphatidylglycerol (14-methyl-hexadecanoyl, anteiso-C17) + phosphate  (cytosol)
   Genes: ERR1022423.contigs.RAST.CDS.2635

95. anteisoheptadecanoyl-CDPdiacylglycerol-serine O-phosphatidyltransferase, EC 2.7.8.8
   CDP-1,2-dianteisoheptadecanoylglycerol (14-methyl-hexadecanoyl, anteiso-C17) + L-serine -> CMP + H+ + Phosphatidylserine (14-methyl-hexadecanoyl, anteiso-C17)  (cytosol)
   Genes: ERR1022423.contigs.RAST.CDS.196

96. anteisoheptadecanoyl-phosphatidylserine decarboxylase, EC 4.1.1.65
   H+ + Phosphatidylserine (14-methyl-hexadecanoyl, anteiso-C17) -> CO2 + Phosphatidylethanolamine (14-methyl-hexadecanoyl, anteiso-C17)  (cytosol)
   Genes: ERR1022423.contigs.RAST.CDS.197

97. isotetradecanoyl-glycerol-3-phosphate O-acyltransferase, EC 2.3.1.15
   Glycerol 3-phosphate + H+ + fa1coa,Iso-C14:0 CoA Isotetradecanoyl-CoA -> 1-isotetradecanoyl-sn-glycerol 3-phosphate (12-methyl-tridecanoyl, iso-C14) + CoA  (cytosol)
   Genes: ERR1022423.contigs.RAST.CDS.2702 and ERR1022423.contigs.RAST.CDS.1269

98. isotetradecanoyl-1-acylglycerol-3-phosphate O-acyltransferase, EC 2.3.1.51
   1-isotetradecanoyl-sn-glycerol 3-phosphate (12-methyl-tridecanoyl, iso-C14) + fa1coa,Iso-C14:0 CoA Isotetradecanoyl-CoA -> CoA + H+ + 1,2-diisotetradecanoyl-sn-glycerol 3-phosphate (12-methyl-tridecanoyl, iso-C14)  (cytosol)
   Genes: ERR1022423.contigs.RAST.CDS.1165

99. isotetradecanoyl-phosphatidate cytidylyltransferase, EC 2.7.7.41
   CTP + H+ + 1,2-diisotetradecanoyl-sn-glycerol 3-phosphate (12-methyl-tridecanoyl, iso-C14) -> CDP-1,2-diisotetradecanoylglycerol (12-methyl-tridecanoyl, iso-C14) + Diphosphate  (cytosol)
   Genes: ERR1022423.contigs.RAST.CDS.1868

100. isotetradecanoyl-CDPdiacylglycerolsn-glycerol-3-phosphate 3-phosphatidyltransferase, EC 2.7.8.5
   CDP-1,2-diisotetradecanoylglycerol (12-methyl-tridecanoyl, iso-C14) + Glycerol 3-phosphate -> CMP + H+ + Phosphatidylglycerophosphate (12-methyltridecanoyl, iso-C14)  (cytosol)
   Genes: ERR1022423.contigs.RAST.CDS.2417

101. isotetradecanoyl-Phosphatidylglycerophosphate phosphohydrolase, EC 3.1.3.27
   H2O + Phosphatidylglycerophosphate (12-methyltridecanoyl, iso-C14) -> Phosphatidylglycerol (12-methyltridecanoyl, iso-C14) + phosphate  (cytosol)
   Genes: ERR1022423.contigs.RAST.CDS.2635

102. isotetradecanoyl-CDPdiacylglycerol-serine O-phosphatidyltransferase, EC 2.7.8.8
   CDP-1,2-diisotetradecanoylglycerol (12-methyl-tridecanoyl, iso-C14) + L-serine -> CMP + H+ + Phosphatidylserine (12-methyl-tridecanoyl, iso-C14)  (cytosol)
   Genes: ERR1022423.contigs.RAST.CDS.196

103. isotetradecanoyl-phosphatidylserine decarboxylase, EC 4.1.1.65
   H+ + Phosphatidylserine (12-methyl-tridecanoyl, iso-C14) -> CO2 + Phosphatidylethanolamine (12-methyl-tridecanoyl, iso-C14)  (cytosol)
   Genes: ERR1022423.contigs.RAST.CDS.197

104. isopentadecanoyl-glycerol-3-phosphate O-acyltransferase, EC 2.3.1.15
   Glycerol 3-phosphate + H+ + fa3coa,Iso-C15:0 CoA Isopentadecanoyl-CoA -> 1-isopentadecanoyl-sn-glycerol 3-phosphate (13-methyl-tetradecanoyl, iso-C15) + CoA  (cytosol)
   Genes: ERR1022423.contigs.RAST.CDS.1269 and ERR1022423.contigs.RAST.CDS.2702

105. isopentadecanoyl-1-acylglycerol-3-phosphate O-acyltransferase, EC 2.3.1.51
   1-isopentadecanoyl-sn-glycerol 3-phosphate (13-methyl-tetradecanoyl, iso-C15) + fa3coa,Iso-C15:0 CoA Isopentadecanoyl-CoA -> CoA + H+ + 1,2-diisopentadecanoyl-sn-glycerol 3-phosphate (13-methyl-tetradecanoyl, iso-C15)  (cytosol)
   Genes: ERR1022423.contigs.RAST.CDS.1165

106. isopentadecanoyl-phosphatidate cytidylyltransferase, EC 2.7.7.41
   CTP + H+ + 1,2-diisopentadecanoyl-sn-glycerol 3-phosphate (13-methyl-tetradecanoyl, iso-C15) -> CDP-1,2-diisopentadecanoylglycerol (13-methyl-tetradecanoyl, iso-C15) + Diphosphate  (cytosol)
   Genes: ERR1022423.contigs.RAST.CDS.1868

107. isopentadecanoyl-CDPdiacylglycerolsn-glycerol-3-phosphate 3-phosphatidyltransferase, EC 2.7.8.5
   CDP-1,2-diisopentadecanoylglycerol (13-methyl-tetradecanoyl, iso-C15) + Glycerol 3-phosphate -> CMP + H+ + Phosphatidylglycerophosphate (13-methyltetradecanoyl, iso-C15)  (cytosol)
   Genes: ERR1022423.contigs.RAST.CDS.2417

108. isopentadecanoyl-Phosphatidylglycerophosphate phosphohydrolase, EC 3.1.3.27
   H2O + Phosphatidylglycerophosphate (13-methyltetradecanoyl, iso-C15) -> Phosphatidylglycerol (13-methyltetradecanoyl, iso-C15) + phosphate  (cytosol)
   Genes: ERR1022423.contigs.RAST.CDS.2635

109. isopentadecanoyl-CDPdiacylglycerol-serine O-phosphatidyltransferase, EC 2.7.8.8
   CDP-1,2-diisopentadecanoylglycerol (13-methyl-tetradecanoyl, iso-C15) + L-serine -> CMP + H+ + Phosphatidylserine (13-methyl-tetradecanoyl, iso-C15)  (cytosol)
   Genes: ERR1022423.contigs.RAST.CDS.196

110. isopentadecanoyl-phosphatidylserine decarboxylase, EC 4.1.1.65
   H+ + Phosphatidylserine (13-methyl-tetradecanoyl, iso-C15) -> CO2 + Phosphatidylethanolamine (13-methyl-tetradecanoyl, iso-C15)  (cytosol)
   Genes: ERR1022423.contigs.RAST.CDS.197

111. isohexadecanoyl-glycerol-3-phosphate O-acyltransferase, EC 2.3.1.15
   Glycerol 3-phosphate + H+ + fa6coa,Iso-C16:0 CoA Isohexadecanoyl-CoA -> 1-isohexadecanoyl-sn-glycerol 3-phosphate (14-methyl-pentadecanoyl, iso-C16) + CoA  (cytosol)
   Genes: ERR1022423.contigs.RAST.CDS.2702 and ERR1022423.contigs.RAST.CDS.1269

112. isohexadecanoyl-1-acylglycerol-3-phosphate O-acyltransferase, EC 2.3.1.51
   1-isohexadecanoyl-sn-glycerol 3-phosphate (14-methyl-pentadecanoyl, iso-C16) + fa6coa,Iso-C16:0 CoA Isohexadecanoyl-CoA -> CoA + H+ + 1,2-diisohexadecanoyl-sn-glycerol 3-phosphate (14-methyl-pentadecanoyl, iso-C16)  (cytosol)
   Genes: ERR1022423.contigs.RAST.CDS.1165

113. isohexadecanoyl-phosphatidate cytidylyltransferase, EC 2.7.7.41
   CTP + H+ + 1,2-diisohexadecanoyl-sn-glycerol 3-phosphate (14-methyl-pentadecanoyl, iso-C16) -> CDP-1,2-diisohexadecanoylglycerol (14-methyl-pentadecanoyl, iso-C16) + Diphosphate  (cytosol)
   Genes: ERR1022423.contigs.RAST.CDS.1868

114. isohexadecanoyl-CDPdiacylglycerolsn-glycerol-3-phosphate 3-phosphatidyltransferase, EC 2.7.8.5
   CDP-1,2-diisohexadecanoylglycerol (14-methyl-pentadecanoyl, iso-C16) + Glycerol 3-phosphate -> CMP + H+ + Phosphatidylglycerophosphate (14-methylpentadecanoyl, iso-C16)  (cytosol)
   Genes: ERR1022423.contigs.RAST.CDS.2417

115. isohexadecanoyl-Phosphatidylglycerophosphate phosphohydrolase, EC 3.1.3.27
   H2O + Phosphatidylglycerophosphate (14-methylpentadecanoyl, iso-C16) -> Phosphatidylglycerol (14-methylpentadecanoyl, iso-C16) + phosphate  (cytosol)
   Genes: ERR1022423.contigs.RAST.CDS.2635

116. isohexadecanoyl-CDPdiacylglycerol-serine O-phosphatidyltransferase, EC 2.7.8.8
   CDP-1,2-diisohexadecanoylglycerol (14-methyl-pentadecanoyl, iso-C16) + L-serine -> CMP + H+ + Phosphatidylserine (14-methyl-pentadecanoyl, iso-C16)  (cytosol)
   Genes: ERR1022423.contigs.RAST.CDS.196

117. isohexadecanoyl-phosphatidylserine decarboxylase, EC 4.1.1.65
   H+ + Phosphatidylserine (14-methyl-pentadecanoyl, iso-C16) -> CO2 + Phosphatidylethanolamine (14-methyl-pentadecanoyl, iso-C16)  (cytosol)
   Genes: ERR1022423.contigs.RAST.CDS.197

118. isoheptadecanoyl-glycerol-3-phosphate O-acyltransferase, EC 2.3.1.15
   Glycerol 3-phosphate + fa11coa, Iso-C17:0 CoA Isoheptadecanoyl-CoA -> 1-isoheptadecanoyl-sn-glycerol 3-phosphate (15-methyl-hexadecanoyl, iso-C17) + CoA  (cytosol)
   Genes: ERR1022423.contigs.RAST.CDS.2702 and ERR1022423.contigs.RAST.CDS.1269

119. isoheptadecanoyl-1-acylglycerol-3-phosphate O-acyltransferase, EC 2.3.1.51
   1-isoheptadecanoyl-sn-glycerol 3-phosphate (15-methyl-hexadecanoyl, iso-C17) + fa11coa, Iso-C17:0 CoA Isoheptadecanoyl-CoA -> CoA + 1,2-diisoheptadecanoyl-sn-glycerol 3-phosphate (15-methyl-hexadecanoyl, iso-C17)  (cytosol)
   Genes: ERR1022423.contigs.RAST.CDS.1165

120. isoheptadecanoyl-phosphatidate cytidylyltransferase, EC 2.7.7.41
   CTP + H+ + 1,2-diisoheptadecanoyl-sn-glycerol 3-phosphate (15-methyl-hexadecanoyl, iso-C17) -> CDP-1,2-diisoheptadecanoylglycerol (15-methyl-hexadecanoyl, iso-C17) + Diphosphate  (cytosol)
   Genes: ERR1022423.contigs.RAST.CDS.1868

121. isoheptadecanoyl-CDPdiacylglycerolsn-glycerol-3-phosphate 3-phosphatidyltransferase, EC 2.7.8.5
   CDP-1,2-diisoheptadecanoylglycerol (15-methyl-hexadecanoyl, iso-C17) + Glycerol 3-phosphate -> CMP + H+ + Phosphatidylglycerophosphate (15-methyl-hexadecanoyl, iso-C17)  (cytosol)
   Genes: ERR1022423.contigs.RAST.CDS.2417

122. isoheptadecanoyl-Phosphatidylglycerophosphate phosphohydrolase, EC 3.1.3.27
   H2O + Phosphatidylglycerophosphate (15-methyl-hexadecanoyl, iso-C17) -> Phosphatidylglycerol (15-methyl-hexadecanoyl, iso-C17) + phosphate  (cytosol)
   Genes: ERR1022423.contigs.RAST.CDS.2635

123. isoheptadecanoyl-CDPdiacylglycerol-serine O-phosphatidyltransferase, EC 2.7.8.8
   CDP-1,2-diisoheptadecanoylglycerol (15-methyl-hexadecanoyl, iso-C17) + L-serine -> CMP + H+ + Phosphatidylserine (15-methyl-hexadecanoyl, iso-C17)  (cytosol)
   Genes: ERR1022423.contigs.RAST.CDS.196

124. isoheptadecanoyl-phosphatidylserine decarboxylase, EC 4.1.1.65
   H+ + Phosphatidylserine (15-methyl-hexadecanoyl, iso-C17) -> CO2 + Phosphatidylethanolamine (15-methyl-hexadecanoyl, iso-C17)  (cytosol)
   Genes: ERR1022423.contigs.RAST.CDS.197

125. glycerol-3-phosphate cytidylyltransferase, EC 2.7.7.39
   CTP + Glycerol 3-phosphate + H+ -> CDPglycerol + Diphosphate  (cytosol)
   Genes: ERR1022423.contigs.RAST.CDS.1134 or ERR1022423.contigs.RAST.CDS.1394

126. glycerol-3-phosphate dehydrogenase (NADP), EC 1.1.1.94
   Glycerol 3-phosphate + NADP+ -> Dihydroxyacetone phosphate + H+ + NADPH  (cytosol)
   Genes: ERR1022423.contigs.RAST.CDS.1270 or ERR1022423.contigs.RAST.CDS.1670

127. Phosphatidylserine syntase (n-C14:0), EC 2.7.8.8
   CDP-1,2-ditetradecanoylglycerol + L-serine -> CMP + H+ + phosphatidylserine (ditetradecanoyl, n-C14:0)  (cytosol)
   Genes: ERR1022423.contigs.RAST.CDS.196

128. Phosphatidylserine decarboxylase (n-C14:0), EC 4.1.1.65
   H+ + phosphatidylserine (ditetradecanoyl, n-C14:0) -> CO2 + phosphatidylethanolamine (ditetradecanoyl, n-C14:0)  (cytosol)
   Genes: ERR1022423.contigs.RAST.CDS.197

129. Glycerophosphodiester Phosphodiesterase (Glycerophosphocholine), EC 3.1.4.2, 3.1.4.46
   sn-Glycero-3-phosphocholine + H2O -> Choline + Glycerol 3-phosphate + H+  (cytosol)
   Genes: ERR1022423.contigs.RAST.CDS.2683 or ERR1022423.contigs.RAST.CDS.415

130. Lysophospholipase L1 (2-acylglycerophosphoethanolamine, n-C12:0), EC 3.1.1.5
   1-Acyl-sn-glycero-3-phosphoethanolamine (n-C12:0) + H2O -> laurate + sn-Glycero-3-phosphoethanolamine + H+  (cytosol)
   Genes: ERR1022423.contigs.RAST.CDS.803 or ERR1022423.contigs.RAST.CDS.515

131. Glycerophosphodiester phosphodiesterase (Glycerophosphoethanolamine), EC 3.1.4.46
   sn-Glycero-3-phosphoethanolamine + H2O -> Ethanolamine + Glycerol 3-phosphate + H+  (cytosol)
   Genes: ERR1022423.contigs.RAST.CDS.415 or ERR1022423.contigs.RAST.CDS.2683

132. Lysophospholipase L1 (2-acylglycerophosphoethanolamine, n-C14:0), EC 3.1.1.5
   1-Acyl-sn-glycero-3-phosphoethanolamine (n-C14:0) + H2O -> sn-Glycero-3-phosphoethanolamine + H+ + tetradecanoate (n-C14:0)  (cytosol)
   Genes: ERR1022423.contigs.RAST.CDS.515 or ERR1022423.contigs.RAST.CDS.803

133. Lysophospholipase L1 (2-acylglycerophosphoethanolamine, n-C14:1), EC 3.1.1.5
   1-Acyl-sn-glycero-3-phosphoethanolamine (n-C14:1) + H2O -> sn-Glycero-3-phosphoethanolamine + H+ + tetradecenoate (n-C14:1)  (cytosol)
   Genes: ERR1022423.contigs.RAST.CDS.803 or ERR1022423.contigs.RAST.CDS.515

134. Lysophospholipase L1 (2-acylglycerophosphoethanolamine, n-C16:0), EC 3.1.1.5
   1-Acyl-sn-glycero-3-phosphoethanolamine (n-C16:0) + H2O -> sn-Glycero-3-phosphoethanolamine + H+ + Hexadecanoate (n-C16:0)  (cytosol)
   Genes: ERR1022423.contigs.RAST.CDS.803 or ERR1022423.contigs.RAST.CDS.515

135. Lysophospholipase L1 (2-acylglycerophosphoethanolamine, n-C16:1), EC 3.1.1.5
   1-Acyl-sn-glycero-3-phosphoethanolamine (n-C16:1) + H2O -> sn-Glycero-3-phosphoethanolamine + H+ + Hexadecenoate (n-C16:1)  (cytosol)
   Genes: ERR1022423.contigs.RAST.CDS.803 or ERR1022423.contigs.RAST.CDS.515

136. Lysophospholipase L1 (2-acylglycerophosphoethanolamine, n-C18:0), EC 3.1.1.5
   1-Acyl-sn-glycero-3-phosphoethanolamine (n-C18:0) + H2O -> sn-Glycero-3-phosphoethanolamine + H+ + octadecanoate (n-C18:0)  (cytosol)
   Genes: ERR1022423.contigs.RAST.CDS.803 or ERR1022423.contigs.RAST.CDS.515

137. Lysophospholipase L1 (2-acylglycerophosphoethanolamine, n-C18:1), EC 3.1.1.5
   1-Acyl-sn-glycero-3-phosphoethanolamine (n-C18:1) + H2O -> sn-Glycero-3-phosphoethanolamine + H+ + octadecenoate (n-C18:1)  (cytosol)
   Genes: ERR1022423.contigs.RAST.CDS.803 or ERR1022423.contigs.RAST.CDS.515

138. Lysophospholipase L1 (2-acylglycerophosphoglycerol, n-C12:0), EC 3.1.1.5
   1-Acyl-sn-glycero-3-phosphoglycerol (n-C12:0) + H2O -> laurate + Glycerophosphoglycerol + H+  (cytosol)
   Genes: ERR1022423.contigs.RAST.CDS.515 or ERR1022423.contigs.RAST.CDS.803

139. Glycerophosphodiester phosphodiesterase (Glycerophosphoglycerol), EC 3.1.4.46
   Glycerophosphoglycerol + H2O -> Glycerol 3-phosphate + Glycerol + H+  (cytosol)
   Genes: ERR1022423.contigs.RAST.CDS.415 or ERR1022423.contigs.RAST.CDS.2683

140. Lysophospholipase L1 (2-acylglycerophosphoglycerol, n-C14:0), EC 3.1.1.5
   1-Acyl-sn-glycero-3-phosphoglycerol (n-C14:0) + H2O -> Glycerophosphoglycerol + H+ + tetradecanoate (n-C14:0)  (cytosol)
   Genes: ERR1022423.contigs.RAST.CDS.515 or ERR1022423.contigs.RAST.CDS.803

141. Lysophospholipase L1 (2-acylglycerophosphoglycerol, n-C14:1), EC 3.1.1.5
   1-Acyl-sn-glycero-3-phosphoglycerol (n-C14:1) + H2O -> Glycerophosphoglycerol + H+ + tetradecenoate (n-C14:1)  (cytosol)
   Genes: ERR1022423.contigs.RAST.CDS.803 or ERR1022423.contigs.RAST.CDS.515

142. Lysophospholipase L1 (2-acylglycerophosphoglycerol, n-C16:0), EC 3.1.1.5
   1-Acyl-sn-glycero-3-phosphoglycerol (n-C16:0) + H2O -> Glycerophosphoglycerol + H+ + Hexadecanoate (n-C16:0)  (cytosol)
   Genes: ERR1022423.contigs.RAST.CDS.803 or ERR1022423.contigs.RAST.CDS.515

143. Lysophospholipase L1 (2-acylglycerophosphoglycerol, n-C16:1), EC 3.1.1.5
   1-Acyl-sn-glycero-3-phosphoglycerol (n-C16:1) + H2O -> Glycerophosphoglycerol + H+ + Hexadecenoate (n-C16:1)  (cytosol)
   Genes: ERR1022423.contigs.RAST.CDS.803 or ERR1022423.contigs.RAST.CDS.515

144. Lysophospholipase L1 (2-acylglycerophosphoglycerol, n-C18:0), EC 3.1.1.5
   1-Acyl-sn-glycero-3-phosphoglycerol (n-C18:0) + H2O -> Glycerophosphoglycerol + H+ + octadecanoate (n-C18:0)  (cytosol)
   Genes: ERR1022423.contigs.RAST.CDS.803 or ERR1022423.contigs.RAST.CDS.515

145. Lysophospholipase L1 (2-acylglycerophosphoglycerol, n-C18:1), EC 3.1.1.5
   1-Acyl-sn-glycero-3-phosphoglycerol (n-C18:1) + H2O -> Glycerophosphoglycerol + H+ + octadecenoate (n-C18:1)  (cytosol)
   Genes: ERR1022423.contigs.RAST.CDS.803 or ERR1022423.contigs.RAST.CDS.515

146. Lysophospholipase L2 (2-acylglycerophosphotidate, n-C12:0), EC 3.1.1.5
   2-dodecanoyl-sn-glycerol 3-phosphate + H2O -> laurate + Glycerol 3-phosphate + 2 H+  (cytosol)
   Genes: ERR1022423.contigs.RAST.CDS.515 or ERR1022423.contigs.RAST.CDS.803

147. Lysophospholipase L2 (2-acylglycerophosphotidate, n-C14:0), EC 3.1.1.5
   2-tetradecanoyl-sn-glycerol 3-phosphate + H2O -> Glycerol 3-phosphate + 2 H+ + tetradecanoate (n-C14:0)  (cytosol)
   Genes: ERR1022423.contigs.RAST.CDS.803 or ERR1022423.contigs.RAST.CDS.515

148. Lysophospholipase L2 (2-acylglycerophosphotidate, n-C14:1), EC 3.1.1.5
   2-tetradec-7-enoyl-sn-glycerol 3-phosphate + H2O -> Glycerol 3-phosphate + 2 H+ + tetradecenoate (n-C14:1)  (cytosol)
   Genes: ERR1022423.contigs.RAST.CDS.803 or ERR1022423.contigs.RAST.CDS.515

149. Lysophospholipase L2 (2-acylglycerophosphotidate, n-C16:0), EC 3.1.1.5
   2-hexadecanoyl-sn-glycerol 3-phosphate + H2O -> Glycerol 3-phosphate + 2 H+ + Hexadecanoate (n-C16:0)  (cytosol)
   Genes: ERR1022423.contigs.RAST.CDS.515 or ERR1022423.contigs.RAST.CDS.803

150. Lysophospholipase L2 (2-acylglycerophosphotidate, n-C16:1), EC 3.1.1.5
   2-hexadec-9-enoyl-sn-glycerol 3-phosphate + H2O -> Glycerol 3-phosphate + 2 H+ + Hexadecenoate (n-C16:1)  (cytosol)
   Genes: ERR1022423.contigs.RAST.CDS.803 or ERR1022423.contigs.RAST.CDS.515

151. Lysophospholipase L2 (2-acylglycerophosphotidate, n-C18:0), EC 3.1.1.5
   2-octadecanoyl-sn-glycerol 3-phosphate + H2O -> Glycerol 3-phosphate + 2 H+ + octadecanoate (n-C18:0)  (cytosol)
   Genes: ERR1022423.contigs.RAST.CDS.803 or ERR1022423.contigs.RAST.CDS.515

152. Lysophospholipase L2 (2-acylglycerophosphotidate, n-C18:1), EC 3.1.1.5
   2-octadec-11-enoyl-sn-glycerol 3-phosphate + H2O -> Glycerol 3-phosphate + 2 H+ + octadecenoate (n-C18:1)  (cytosol)
   Genes: ERR1022423.contigs.RAST.CDS.803 or ERR1022423.contigs.RAST.CDS.515

153. Lysophospholipase L2 (2-acylglycerophosphoethanolamine, n-C12:0), EC 3.1.1.5
   2-Acyl-sn-glycero-3-phosphoethanolamine (n-C12:0) + H2O -> laurate + sn-Glycero-3-phosphoethanolamine + H+  (cytosol)
   Genes: ERR1022423.contigs.RAST.CDS.515 or ERR1022423.contigs.RAST.CDS.803

154. Lysophospholipase L2 (2-acylglycerophosphoethanolamine, n-C14:0), EC 3.1.1.5
   2-Acyl-sn-glycero-3-phosphoethanolamine (n-C14:0) + H2O -> sn-Glycero-3-phosphoethanolamine + H+ + tetradecanoate (n-C14:0)  (cytosol)
   Genes: ERR1022423.contigs.RAST.CDS.515 or ERR1022423.contigs.RAST.CDS.803

155. Lysophospholipase L2 (2-acylglycerophosphoethanolamine, n-C14:1), EC 3.1.1.5
   2-Acyl-sn-glycero-3-phosphoethanolamine (n-C14:1) + H2O -> sn-Glycero-3-phosphoethanolamine + H+ + tetradecenoate (n-C14:1)  (cytosol)
   Genes: ERR1022423.contigs.RAST.CDS.803 or ERR1022423.contigs.RAST.CDS.515

156. Lysophospholipase L2 (2-acylglycerophosphoethanolamine, n-C16:0), EC 3.1.1.5
   2-Acyl-sn-glycero-3-phosphoethanolamine (n-C16:0) + H2O -> sn-Glycero-3-phosphoethanolamine + H+ + Hexadecanoate (n-C16:0)  (cytosol)
   Genes: ERR1022423.contigs.RAST.CDS.515 or ERR1022423.contigs.RAST.CDS.803

157. Lysophospholipase L2 (2-acylglycerophosphoethanolamine, n-C16:1), EC 3.1.1.5
   2-Acyl-sn-glycero-3-phosphoethanolamine (n-C16:1) + H2O -> sn-Glycero-3-phosphoethanolamine + H+ + Hexadecenoate (n-C16:1)  (cytosol)
   Genes: ERR1022423.contigs.RAST.CDS.803 or ERR1022423.contigs.RAST.CDS.515

158. Lysophospholipase L2 (2-acylglycerophosphoethanolamine, n-C18:0), EC 3.1.1.5
   2-Acyl-sn-glycero-3-phosphoethanolamine (n-C18:0) + H2O -> sn-Glycero-3-phosphoethanolamine + H+ + octadecanoate (n-C18:0)  (cytosol)
   Genes: ERR1022423.contigs.RAST.CDS.515 or ERR1022423.contigs.RAST.CDS.803

159. Lysophospholipase L2 (2-acylglycerophosphoethanolamine, n-C18:1), EC 3.1.1.5
   2-Acyl-sn-glycero-3-phosphoethanolamine (n-C18:1) + H2O -> sn-Glycero-3-phosphoethanolamine + H+ + octadecenoate (n-C18:1)  (cytosol)
   Genes: ERR1022423.contigs.RAST.CDS.803 or ERR1022423.contigs.RAST.CDS.515

160. Lysophospholipase L2 (2-acylglycerophosphoglycerol, n-C12:0), EC 3.1.1.5
   2-Acyl-sn-glycero-3-phosphoglycerol (n-C12:0) + H2O -> laurate + Glycerophosphoglycerol + H+  (cytosol)
   Genes: ERR1022423.contigs.RAST.CDS.515 or ERR1022423.contigs.RAST.CDS.803

161. Lysophospholipase L2 (2-acylglycerophosphoglycerol, n-C14:0), EC 3.1.1.5
   2-Acyl-sn-glycero-3-phosphoglycerol (n-C14:0) + H2O -> Glycerophosphoglycerol + H+ + tetradecanoate (n-C14:0)  (cytosol)
   Genes: ERR1022423.contigs.RAST.CDS.515 or ERR1022423.contigs.RAST.CDS.803

162. Lysophospholipase L2 (2-acylglycerophosphoglycerol, n-C14:1), EC 3.1.1.5
   2-Acyl-sn-glycero-3-phosphoglycerol (n-C14:1) + H2O -> Glycerophosphoglycerol + H+ + tetradecenoate (n-C14:1)  (cytosol)
   Genes: ERR1022423.contigs.RAST.CDS.515 or ERR1022423.contigs.RAST.CDS.803

163. Lysophospholipase L2 (2-acylglycerophosphoglycerol, n-C16:0), EC 3.1.1.5
   2-Acyl-sn-glycero-3-phosphoglycerol (n-C16:0) + H2O -> Glycerophosphoglycerol + H+ + Hexadecanoate (n-C16:0)  (cytosol)
   Genes: ERR1022423.contigs.RAST.CDS.803 or ERR1022423.contigs.RAST.CDS.515

164. Lysophospholipase L2 (2-acylglycerophosphoglycerol, n-C16:1), EC 3.1.1.5
   2-Acyl-sn-glycero-3-phosphoglycerol (n-C16:1) + H2O -> Glycerophosphoglycerol + H+ + Hexadecenoate (n-C16:1)  (cytosol)
   Genes: ERR1022423.contigs.RAST.CDS.803 or ERR1022423.contigs.RAST.CDS.515

165. Lysophospholipase L2 (2-acylglycerophosphoglycerol, n-C18:0), EC 3.1.1.5
   2-Acyl-sn-glycero-3-phosphoglycerol (n-C18:0) + H2O -> Glycerophosphoglycerol + H+ + octadecanoate (n-C18:0)  (cytosol)
   Genes: ERR1022423.contigs.RAST.CDS.803 or ERR1022423.contigs.RAST.CDS.515

166. Lysophospholipase L2 (2-acylglycerophosphoglycerol, n-C18:1), EC 3.1.1.5
   2-Acyl-sn-glycero-3-phosphoglycerol (n-C18:1) + H2O -> Glycerophosphoglycerol + H+ + octadecenoate (n-C18:1)  (cytosol)
   Genes: ERR1022423.contigs.RAST.CDS.803 or ERR1022423.contigs.RAST.CDS.515

Subsystem: Glycerophospholipid metabolism